superpathway of pyrimidine deoxyribonucleotides de novo biosynthesis

Organism: Panicum virgatum
Source: SwitchgrassCyc enzyme list, placed on PMN pathways by enzyme name (computationally predicted pathway/genome database)

Identifier: PWY-7211
Pathway class: Pyrimidine Deoxyribonucleotide De Novo Biosynthesis
Sub-pathways: UTP and CTP de novo biosynthesis; UMP biosynthesis I; superpathway of pyrimidine ribonucleotides de novo biosynthesis; pyrimidine deoxyribonucleotides de novo biosynthesis I
Linked pathways: L-glutamine -> L-glutamine biosynthesis I; L-aspartate -> L-aspartate biosynthesis

Summary (from the reference record of this pathway):
General Background Pyrimidine and purine nucleoside triphosphates are the activated precursors of DNA and RNA. The pyrimidine deoxyribonucleoside triphosphate dCTP and dTTP are incorporated into DNA while the ribonucleoside triphosphates CTP and UTP are incorporated into RNA. In addition, their diphosphates form activated derivatives of other molecules, such as UDP-α-D-glucose, CMP-3-deoxy-β-D-manno-octulosonate and dTDP-α-D-fucopyranose, for use in biosynthesis of polysaccharides, glycoproteins and phospholipids [PMID 9576794, 12369616, 16024685, 16669783]. In addition to de novo biosynthesis, salvage pathways reutilize exogenous free bases and nucleosides and some of the resulting pyrimidine nucleotides can enter the de novo biosynthesis pathways (see pyrimidine ribonucleosides salvage I, pyrimidine nucleobases salvage I and pyrimidine deoxyribonucleosides salvage). The de novo biosynthetic pathways consume relatively large amounts of high energy phosphate and reducing power, and thus organisms prefer to use salvage pathways when possible. However, the de novo biosynthetic pathways are necessary when exogenous precursors are limiting. In order to conserve resources, the de novo pathways are regulated both by allosteric enzymes and at the gene expression level. These essential, evolutionarily conserved biosynthetic and salvage pathways are found in both prokaryotes and eukaryotes. The pyrimidine nucleotide de novo biosynthetic pathway derives in part from the central metabolic precursors oxaloacetate and D-ribose 5-phosphate. L-aspartate, a precursor of pyrimidine ribonucleotides, is derived from oxaloacetate, which is generated in the TCA cycle. About This Pathway This superpathway illustrates the universal do novo biosynthetic route for producing pyrimidine ribonucleotides (CDP and UDP), and the most common route in which these ribonucleotides are converted to the deoxyribonucleotides, including the DNA-specific thymine deoxyribonucleoside triphosphate dTTP. This pathway is universal, and is found in archaea, bacteria, fungi, plants and animals. Deoxyribonucleotides are synthesized by reduction of ribonucleotides at the C2' position, which in this pathway is catalyzed by the rate-limiting enzyme EC 1.17.4.1, ribonucleoside-diphosphate reductase. Since this enzyme, which plays a central role in DNA replication and repair, can only perform the reduction of nucleoside-diphosphates, the conversion of the product of de novo biosynthesis, UMP, to a deoxyuridine form requires phosphorylation to UDP followed by reduction to dUDP. Likewise, reduction of the first cytidine-nucleotide that is formed de novo, CTP, to a deoxycytidine form requires dephosphorylation to CDP followed by reduction to dCDP. Formation of the DNA-specific end product dTTP requires reductive methylation of dUMP to dTMP by 5,10-methylenetetrahydropteroyl mono-L-glutamate catalyzed by thymidylate synthase (EC 2.1.1.45). The enzyme only accepts the mono-phosphorylated form dUMP. Thus, the first deoxyuridine nucleotide that is formed, dUDP, needs to be converted to the monophosphate form. This is done in two steps - phosphorylation to dUTP, followed by the removal of a diphosphate group, resulting in dUMP. Once dTMP is formed, two phosphorylations follow to form dTTP. The first step is catalyzed by the highly specific thymidylate kinase, while the second step is catalyzed by the broad substrate range enzyme nucleoside diphosphate kinase. In organisms that contain the enzyme dCTP deaminase (EC 3.5.4.13"), a second route forms dUMP from dCDP. dCDP is phosphorylated to dCTP, followed by deamination to dUTP and hydrolysis to dUMP (see pyrimidine deoxyribonucleotides de novo biosynthesis II).

Reactions in order:
[UMP biosynthesis I]
1. 2 ATP + L-glutamine + hydrogen carbonate + H2O => L-glutamate + carbamoyl phosphate + 2 ADP + phosphate + 2 H+ (EC 6.3.5.5; CARBPSYN-RXN)
   enzyme: carbamoyl phosphate synthetase, encoded by Pavir.1NG452100, Pavir.5NG362200, Pavir.9KG511226, Pavir.1KG470600, Pavir.5KG442000, Pavir.5KG342400
2. L-aspartate + carbamoyl phosphate => H+ + N-carbamoyl-L-aspartate + phosphate (EC 2.1.3.2; ASPCARBTRANS-RXN)
   enzyme: aspartate carbamoyltransferase, encoded by Pavir.6NG180600, Pavir.9KG511226, Pavir.6KG176800
3. H+ + N-carbamoyl-L-aspartate => (S)-dihydroorotate + H2O (EC 3.5.2.3; DIHYDROOROT-RXN)
   enzyme: dihydroorotase, encoded by Pavir.5NG494600, Pavir.9KG511226, Pavir.5KG537800
4. an electron-transfer quinone + (S)-dihydroorotate [in] => an electron-transfer quinol + orotate [in] (EC 1.3.5.2; DIHYDROOROTATE-DEHYDROGENASE-RXN; location: inner membrane (sensu Gram-negative Bacteria))
   enzyme: dihydroorotate dehydrogenase, encoded by Pavir.7KG375500, Pavir.7NG438700, Pavir.4NG206511
5. 5-phospho-α-D-ribose 1-diphosphate + orotate => orotidine 5'-phosphate + diphosphate (EC 2.4.2.10; OROPRIBTRANS-RXN)
   enzyme: orotate phosphoribosyltransferase, encoded by Pavir.5NG630702, Pavir.5NG631100, Pavir.7NG087000, Pavir.5KG763500, Pavir.5KG763432
6. orotidine 5'-phosphate + H+ => UMP + CO2 (EC 4.1.1.23; OROTPDECARB-RXN)
   enzyme: orotidine-5'-phosphate decarboxylase, encoded by Pavir.5NG630702, Pavir.5NG631100, Pavir.7NG087000, Pavir.5KG763500, Pavir.5KG763432
[UTP and CTP de novo biosynthesis]
7. ATP + UMP => ADP + UDP (EC 2.7.4.22, 2.7.4.14; RXN-12002)
   enzyme: UMP kinase, encoded by Pavir.J683460, Pavir.4KG336400, Pavir.7KG091254, Pavir.4KG031000, Pavir.7KG121745, Pavir.1NG525300, Pavir.5NG643100, Pavir.3KG111200, Pavir.1KG112296, Pavir.7NG215100, Pavir.7NG086400, Pavir.5KG775150, Pavir.4NG008200, Pavir.4NG049100
8. ATP + UDP => ADP + UTP (EC 2.7.4.6; UDPKIN-RXN)
   no enzyme is linked to this step in the database
9. ATP + UTP + L-glutamine + H2O => 2 H+ + ADP + phosphate + CTP + L-glutamate (EC 6.3.4.2; CTPSYN-RXN)
   enzyme: CTP synthetase, encoded by Pavir.4KG175600, Pavir.3NG180570, Pavir.3NG237700, Pavir.5NG284700, Pavir.5NG408280, Pavir.9KG009636, Pavir.3KG314000, Pavir.3KG512000, Pavir.7NG026868, Pavir.5KG429900, Pavir.5KG414400
[pyrimidine deoxyribonucleotides de novo biosynthesis I]
10. UDP + a reduced thioredoxin => dUDP + an oxidized thioredoxin + H2O (EC 1.17.4.1; UDPREDUCT-RXN)
   enzyme: ribonucleoside-diphosphate reductase, encoded by Pavir.7KG224900, Pavir.4KG059900, Pavir.4KG187000, Pavir.2KG365310, Pavir.1NG501100, Pavir.9KG413775, Pavir.9KG344932, Pavir.1KG524300, Pavir.7NG217817, Pavir.7NG293034, Pavir.5KG386414, Pavir.5KG386421, Pavir.4NG065083, Pavir.4NG114600
11. ATP + dUDP => ADP + dUTP (EC 2.7.4.6; DUDPKIN-RXN)
   no enzyme is linked to this step in the database
12. dUTP + H2O => H+ + dUMP + diphosphate (EC 3.6.1.23, 3.6.1.9; DUTP-PYROP-RXN)
   enzyme: dUTP diphosphatase, encoded by Pavir.9KG061700, Pavir.5KG240507, Pavir.9NG169100
13. a 5,10-methylenetetrahydrofolate + dUMP => dTMP + a 7,8-dihydrofolate (EC 2.1.1.45; THYMIDYLATESYN-RXN)
   enzyme: thymidylate synthase, encoded by Pavir.4NG212084, Pavir.8KG277100, Pavir.8NG251400
14. ATP + dTMP => ADP + dTDP (EC 2.7.4.12, 2.7.4.13, 2.7.4.9; DTMPKI-RXN)
   enzyme: dTMP kinase, encoded by Pavir.9NG124800, Pavir.2KG559300, Pavir.5NG346200, Pavir.3NG248591, Pavir.3KG220454, Pavir.2NG650100
15. ATP + dTDP => ADP + dTTP (EC 2.7.4.6; DTDPKIN-RXN)
   no enzyme is linked to this step in the database
16. H2O + CTP => H+ + phosphate + CDP (EC 3.6.1.15; RXN-12195)
   no enzyme is linked to this step in the database
17. CDP + a reduced thioredoxin => dCDP + an oxidized thioredoxin + H2O (EC 1.17.4.1; CDPREDUCT-RXN)
   enzyme: ribonucleoside-diphosphate reductase, encoded by Pavir.7KG224900, Pavir.4KG059900, Pavir.4KG187000, Pavir.2KG365310, Pavir.1NG501100, Pavir.9KG413775, Pavir.9KG344932, Pavir.1KG524300, Pavir.7NG217817, Pavir.7NG293034, Pavir.5KG386414, Pavir.5KG386421, Pavir.4NG065083, Pavir.4NG114600
18. ATP + dCDP => ADP + dCTP (EC 2.7.4.6; DCDPKIN-RXN)
   no enzyme is linked to this step in the database

Genes (69): Pavir.1NG452100, Pavir.5NG362200, Pavir.9KG511226, Pavir.1KG470600, Pavir.5KG442000, Pavir.5KG342400, Pavir.6NG180600, Pavir.6KG176800, Pavir.5NG494600, Pavir.5KG537800, Pavir.7KG375500, Pavir.7NG438700, Pavir.4NG206511, Pavir.5NG630702, Pavir.5NG631100, Pavir.7NG087000, Pavir.5KG763500, Pavir.5KG763432, Pavir.J683460, Pavir.4KG336400, Pavir.7KG091254, Pavir.4KG031000, Pavir.7KG121745, Pavir.1NG525300, Pavir.5NG643100, Pavir.3KG111200, Pavir.1KG112296, Pavir.7NG215100, Pavir.7NG086400, Pavir.5KG775150, Pavir.4NG008200, Pavir.4NG049100, Pavir.4KG175600, Pavir.3NG180570, Pavir.3NG237700, Pavir.5NG284700, Pavir.5NG408280, Pavir.9KG009636, Pavir.3KG314000, Pavir.3KG512000, Pavir.7NG026868, Pavir.5KG429900, Pavir.5KG414400, Pavir.7KG224900, Pavir.4KG059900, Pavir.4KG187000, Pavir.2KG365310, Pavir.1NG501100, Pavir.9KG413775, Pavir.9KG344932, Pavir.1KG524300, Pavir.7NG217817, Pavir.7NG293034, Pavir.5KG386414, Pavir.5KG386421, Pavir.4NG065083, Pavir.4NG114600, Pavir.9KG061700, Pavir.5KG240507, Pavir.9NG169100, Pavir.4NG212084, Pavir.8KG277100, Pavir.8NG251400, Pavir.9NG124800, Pavir.2KG559300, Pavir.5NG346200, Pavir.3NG248591, Pavir.3KG220454, Pavir.2NG650100
